EMBL GEMs Serinicoccus marinus DSM 15273: Glycerolipid metabolism
Organism: Serinicoccus marinus DSM 15273
3 reactions and 4 genes.
The model file names no subsystems; reactions are grouped by the subsystem or pathway that their identifiers have in BiGG, VMH, KEGG or MetaCyc, so a group may be only a fragment of its pathway.

1. Alcohol dehydrogenase  glycerol  NADP (ALCD19y), EC 1.1.1.72
   D-Glyceraldehyde + H+ + NADPH -> Glycerol + NADP+  (cytosol)
   Genes: WP_022924486.1 or WP_022924712.1

2. Dihydroxyacetone kinase (DHAK), EC 2.7.1.29
   ATP + Dihydroxyacetone -> ADP + Dihydroxyacetone phosphate + H+  (cytosol)
   Genes: WP_033418987.1

3. D-Glyceraldehyde dehydrogenase (GLYALDDr), EC 1.2.1.3
   D-Glyceraldehyde + H2O + NAD+ -> (R)-Glycerate + 2 H+ + NADH  (cytosol)
   Genes: WP_028130950.1